(R)-pantothenate biosynthesis in Streptomyces longwoodensis

Class: Cofactor biosynthesis. Proteins placed by automatic annotation (unreviewed entries).

Sub-pathway: (R)-pantoate from 3-methyl-2-oxobutanoate
Step 1 of 2: 3-methyl-2-oxobutanoate hydroxymethyltransferase (EC 2.1.2.11). Genes: panB (AQJ30_10110, A0A101QZT3)
  (6R)-5,10-methylene-5,6,7,8-tetrahydrofolate + 3-methyl-2-oxobutanoate + H2O = 2-dehydropantoate + (6S)-5,6,7,8-tetrahydrofolate [RHEA:11824]
Step 2 of 2: 2-dehydropantoate 2-reductase (EC 1.1.1.169). Genes: AQJ30_09630 (A0A101R0G3)
  (R)-pantoate + NADP(+) = 2-dehydropantoate + NADPH + H(+) [RHEA:16233]

Sub-pathway: beta-alanine from L-aspartate
Step 1 of 1: aspartate 1-decarboxylase (EC 4.1.1.11). Genes: panD (AQJ30_13795, A0A101QYW0)
  L-aspartate + H(+) = beta-alanine + CO2 [RHEA:19497]

Sub-pathway: (R)-pantothenate from (R)-pantoate and beta-alanine
Step 1 of 1: pantoate--beta-alanine ligase (AMP-forming) (EC 6.3.2.1). Genes: panC (AQJ30_31550, A0A101QQK0)
  (R)-pantoate + beta-alanine + ATP = (R)-pantothenate + AMP + diphosphate + H(+) [RHEA:10912]
